Retinol metabolism in Chaetorhynchus papuensis

Class: Cofactor metabolism. Proteins placed by automatic annotation (unreviewed entries).

Member: NADP-retinol dehydrogenase (EC 1.1.1.300). Genes: Rdh10 (CHAPAP_R01304, A0A7K8JDV1)
  all-trans-retinol + NADP(+) = all-trans-retinal + NADPH + H(+) [RHEA:25033]
